RNA biosynthesis > transcriptional regulation > transcription factor (E2F)
Triticum aestivum, MapMan bin assignment (PLAZA 5.0)

Identifier: 15.5.10
Parent bin: RNA biosynthesis > transcriptional regulation

Genes assigned to this bin (18):
- LOC123164532 (E2F transcription factor-like E2FE)
- LOC123045420 (transcription factor E2FA)
- LOC123053255 (transcription factor E2FA)
- LOC123111126 (transcription factor E2FA)
- LOC123127442 (transcription factor E2FA)
- LOC123102977 (transcription factor E2FA)
- LOC123144532 (transcription factor E2FA)
- LOC123128416 (E2F transcription factor-like E2FE)
- LOC123138286 (E2F transcription factor-like E2FE)
- LOC123048262 (transcription factor E2FC)
- LOC123149418 (E2F transcription factor-like E2FE)
- LOC123120121 (transcription factor E2FA)
- LOC123189172 (transcription factor E2FA)
- LOC123145537 (E2F transcription factor-like E2FE)
- LOC123184318 (transcription factor E2FC)
- LOC780584 (E2F transcription factor-like E2FE)
- LOC123038812 (transcription factor E2FC)
- LOC123137255 (transcription factor E2FA)
